DTTP biosynthesis in Pseudarthrobacter enclensis

Class: Pyrimidine metabolism. Proteins placed by automatic annotation (unreviewed entries).

Member: thymidylate synthase (EC 2.1.1.45). Genes: thyA (AS031_02055, A0A0V8IVS1)
  dUMP + (6R)-5,10-methylene-5,6,7,8-tetrahydrofolate = 7,8-dihydrofolate + dTMP [RHEA:12104]
